MapMan bin: Amino acid metabolism > biosynthesis > pyruvate family > pyruvate-derived amino acids
Species: Tripterygium wilfordii
Database: MapMan bin assignment (PLAZA 5.0)
Identifier: 4.1.3.2
Parent bin: Amino acid metabolism > biosynthesis > pyruvate family
Child terms with annotated genes: Amino acid metabolism > biosynthesis > pyruvate family > pyruvate-derived amino acids > acetolactate synthase complex (6); Amino acid metabolism > biosynthesis > pyruvate family > pyruvate-derived amino acids > ketol-acid reductoisomerase (3); Amino acid metabolism > biosynthesis > pyruvate family > pyruvate-derived amino acids > dihydroxy-acid dehydratase (1); Amino acid metabolism > biosynthesis > pyruvate family > pyruvate-derived amino acids > valine/leucine/isoleucine aminotransferase (7); Amino acid metabolism > biosynthesis > pyruvate family > pyruvate-derived amino acids > leucine (7)

Amino acid metabolism > biosynthesis > pyruvate family > pyruvate-derived amino acids > acetolactate synthase complex (6):
TWI32G0594, TWI12G0787, TWI18G0758, TWI15G0041, TWI56G0015, TWI38G0382

Amino acid metabolism > biosynthesis > pyruvate family > pyruvate-derived amino acids > ketol-acid reductoisomerase (3):
- TWI59G0834
- TWI23G1135
- TWI59G0600

Amino acid metabolism > biosynthesis > pyruvate family > pyruvate-derived amino acids > dihydroxy-acid dehydratase (1):
- TWI09G0393

Amino acid metabolism > biosynthesis > pyruvate family > pyruvate-derived amino acids > valine/leucine/isoleucine aminotransferase (7):
TWI56G0464, TWI77G0855, TWI56G0883, TWI74G0267, TWI12G0662, TWI12G0127, TWI53G0655

Amino acid metabolism > biosynthesis > pyruvate family > pyruvate-derived amino acids > leucine (7):
TWI09G1061 TWI18G1017 TWI31G0216 TWI60G0584 TWI73G0266 TWI79G1439 TWI81G0703
